allMatrix (Yeast-Species-GEMs, otherchanges): Biosynthesis of secondary metabolites (part 1 of 3)
Organism: Saccharomyces cerevisiae S288C
604 reactions and 283 genes.

1. 2-dehydropantoate 2-reductase, EC 1.1.1.169
   2-dehydropantoate + H+ + NADPH → (R)-pantoate + NADP(+)  (cytoplasm)
   Genes: PAN5

2. pantothenate synthase, EC 6.3.2.1
   (R)-pantoate + ATP + beta-alanine → (R)-pantothenate + AMP + diphosphate + H+  (cytoplasm)
   Genes: PRP22

3. aldehyde dehydrogenase (acetaldehyde, NADP), EC 1.2.1.4
   acetaldehyde + H2O + NADP(+) → acetate + 2 H+ + NADPH  (cytoplasm)
   Genes: ALD5

4. acetyl-CoA synthetase, EC 6.2.1.1
   acetate + ATP + CoA → acetyl-CoA + AMP + diphosphate  (cytoplasm)
   Genes: ACS1

5. 2-isopropylmalate synthase, EC 2.3.3.13
   3-methyl-2-oxobutanoate + acetyl-CoA + H2O → 2-isopropylmalate + CoA + H+  (cytoplasm)
   Genes: LEU4

6. 2-isopropylmalate hydratase, EC 4.2.1.33
   2-isopropylmaleic acid + H2O ⇌ 2-isopropylmalate  (cytoplasm)
   Genes: LEU1

7. acetyl-CoA C-acetyltransferase, EC 2.3.1.9
   2 acetyl-CoA ⇌ acetoacetyl-CoA + CoA  (cytoplasm)
   Genes: ERG10

8. hydroxymethylglutaryl CoA synthase, EC 2.3.3.10
   acetoacetyl-CoA + acetyl-CoA + H2O → 3-hydroxy-3-methylglutaryl-CoA + CoA + H+  (cytoplasm)
   Genes: ERG13

9. hydroxymethylglutaryl CoA reductase, EC 1.1.1.34
   3-hydroxy-3-methylglutaryl-CoA + 2 H+ + 2 NADPH → (R)-mevalonate + CoA + 2 NADP(+)  (cytoplasm)
   Genes: HMG1

10. mevalonate kinase (atp), EC 2.7.1.36
   (R)-mevalonate + ATP → (R)-5-phosphomevalonic acid + ADP + H+  (cytoplasm)
   Genes: ERG12

11. phosphomevalonate kinase, EC 2.7.4.2
   (R)-5-phosphomevalonic acid + ATP → (R)-5-diphosphomevalonic acid + ADP  (cytoplasm)
   Genes: ERG8

12. mevalonate pyrophoshate decarboxylase, EC 4.1.1.33
   (R)-5-diphosphomevalonic acid + ATP → ADP + CO2 + isopentenyl diphosphate + phosphate  (cytoplasm)
   Genes: MVD1

13. dimethylallyltranstransferase, EC 2.5.1.1, 2.5.1.10
   isopentenyl diphosphate + prenyl diphosphate(3-) → diphosphate + geranyl diphosphate  (cytoplasm)
   Genes: ERG20

14. geranyltranstransferase, EC 2.5.1.1, 2.5.1.10
   geranyl diphosphate + isopentenyl diphosphate → farnesyl diphosphate + diphosphate  (cytoplasm)
   Genes: ERG20

15. farnesyltranstransferase, EC 2.5.1.-, 2.5.1.1, 2.5.1.10, 2.5.1.29
   farnesyl diphosphate + isopentenyl diphosphate → geranylgeranyl diphosphate + diphosphate  (cytoplasm)
   Genes: BTS1

16. squalene synthase, EC 2.5.1.21
   2 farnesyl diphosphate + H+ + NADPH → 2 diphosphate + NADP(+) + squalene  (cytoplasm)
   Genes: ERG9

17. aldehyde dehydrogenase (indole-3-acetaldehyde, NADP), EC 1.2.1.4
   H2O + indol-3-ylacetaldehyde + NADP(+) → 2 H+ + indole-3-acetate + NADPH  (cytoplasm)
   Genes: ALD5

18. glucose 6-phosphate dehydrogenase, EC 1.1.1.49
   D-glucose 6-phosphate + NADP(+) → 6-O-phosphono-D-glucono-1,5-lactone + H+ + NADPH  (cytoplasm)
   Genes: ZWF1

19. 6-phosphogluconolactonase, EC 3.1.1.31
   6-O-phosphono-D-glucono-1,5-lactone + H2O → 6-phospho-D-gluconate + H+  (cytoplasm)
   Genes: SOL4

20. phosphogluconate dehydrogenase, EC 1.1.1.44
   6-phospho-D-gluconate + NADP(+) → CO2 + D-ribulose 5-phosphate + NADPH  (cytoplasm)
   Genes: GND2 or yHMPu5000034631_Martiniozyma_abiesophila@Seq_8212 or Metschnikowia_mauinuiana@Seq_1166 or yHMPu5000035684_Kloeckera_hatyaiensis@Seq_2575 or Metschnikowia_santaceciliae@Seq_821 or Metschnikowia_cerradonensis@Seq_557 or Saitoella_complicata@Seq_1191 or yHMPu5000035274_Wickerhamomyces_alni@Seq_4229

21. 3,4-dihydroxy-2-butanone-4-phosphate synthase, EC 4.1.99.12
   D-ribulose 5-phosphate → 2-hydroxy-3-oxobutyl phosphate + formate + H+  (cytoplasm)
   Genes: RIB3

22. riboflavin synthase, EC 2.5.1.78
   2-hydroxy-3-oxobutyl phosphate + 5-amino-6-(D-ribitylamino)uracil → 6,7-dimethyl-8-(1-D-ribityl)lumazine + 2 H2O + phosphate  (cytoplasm)
   Genes: RIB4

23. riboflavin synthase, EC 2.5.1.9
   2 6,7-dimethyl-8-(1-D-ribityl)lumazine → 5-amino-6-(D-ribitylamino)uracil + riboflavin  (cytoplasm)
   Genes: RIB5

24. riboflavin kinase, EC 2.7.1.26
   ATP + riboflavin → ADP + FMN + H+  (cytoplasm)
   Genes: FMN1

25. FMN adenylyltransferase, EC 2.7.7.2
   ATP + FMN + H+ → diphosphate + FAD  (cytoplasm)
   Genes: FAD1

26. ribose-5-phosphate isomerase, EC 5.3.1.6
   D-ribulose 5-phosphate ⇌ ribose-5-phosphate  (cytoplasm)
   Genes: RKI1

27. phosphopentomutase, EC 5.4.2.2, 5.4.2.7
   alpha-D-ribose 1-phosphate(2-) ⇌ ribose-5-phosphate  (cytoplasm)
   Genes: PGM1 or PRM15

28. phosphoribosylpyrophosphate synthetase, EC 2.7.6.1
   ATP + ribose-5-phosphate → AMP + H+ + PRPP  (cytoplasm)
   Genes: (PRS1 and PRS4) or (PRS1 and PRS3) or (PRS4 and PRS5)

29. anthranilate phosphoribosyltransferase, EC 2.4.2.18
   anthranilate + PRPP → diphosphate + N-(5-phospho-beta-D-ribosyl)anthranilate  (cytoplasm)
   Genes: TRP4

30. phosphoribosylanthranilate isomerase, EC 5.3.1.24
   N-(5-phospho-beta-D-ribosyl)anthranilate → 1-(2-carboxyphenylamino)-1-deoxy-D-ribulose 5-phosphate  (cytoplasm)
   Genes: TRP1

31. indole-3-glycerol-phosphate synthase, EC 4.1.1.48, 4.1.3.27
   1-(2-carboxyphenylamino)-1-deoxy-D-ribulose 5-phosphate + H+ → 1-C-(indol-3-yl)glycerol 3-phosphate + CO2 + H2O  (cytoplasm)
   Genes: TRP3

32. tryptophan synthase (indoleglycerol phosphate), EC 4.2.1.20
   1-C-(indol-3-yl)glycerol 3-phosphate + L-serine → glyceraldehyde 3-phosphate + H2O + L-tryptophan  (cytoplasm)
   Genes: TRP5

33. fructose-bisphosphate aldolase, EC 4.1.2.13
   D-fructose 1,6-bisphosphate ⇌ dihydroxyacetone phosphate + glyceraldehyde 3-phosphate  (cytoplasm)
   Genes: FBA1

34. D-fructose 1-phosphate D-glyceraldehyde-3-phosphate-lyase, EC 4.1.2.13
   D-fructose 1-phosphate ⇌ D-glyceraldehyde + dihydroxyacetone phosphate  (cytoplasm)
   Genes: FBA1

35. glycerol-3-phosphate dehydrogenase (NAD), EC 1.1.1.8
   dihydroxyacetone phosphate + H+ + NADH → glycerol 3-phosphate + NAD  (cytoplasm)
   Genes: GPD2

36. sedoheptulose 1,7-bisphosphate D-glyceraldehyde-3-phosphate-lyase, EC 4.1.2.13
   sedoheptulose 1,7-bisphosphate ⇌ D-erythrose 4-phosphate + dihydroxyacetone phosphate  (cytoplasm)
   Genes: FBA1

37. 3-deoxy-D-arabino-heptulosonate 7-phosphate synthetase, EC 2.5.1.54
   D-erythrose 4-phosphate + H2O + phosphoenolpyruvate → 7-phospho-2-dehydro-3-deoxy-D-arabino-heptonic acid + phosphate  (cytoplasm)
   Genes: ARO4 or ARO3

38. 3-dehydroquinate synthase, EC 1.1.1.25, 2.5.1.19, 2.7.1.71, 4.2.1.10, 4.2.3.4
   7-phospho-2-dehydro-3-deoxy-D-arabino-heptonic acid → 3-dehydroquinate + phosphate  (cytoplasm)
   Genes: ARO1

39. 3-dehydroquinate dehydratase, EC 1.1.1.25, 2.5.1.19, 2.7.1.71, 4.2.1.10, 4.2.3.4
   3-dehydroquinate → 3-dehydroshikimate + H2O  (cytoplasm)
   Genes: ARO1

40. shikimate dehydrogenase, EC 1.1.1.25, 2.5.1.19, 2.7.1.71, 4.2.1.10, 4.2.3.4
   3-dehydroshikimate + H+ + NADPH → NADP(+) + shikimate  (cytoplasm)
   Genes: ARO1

41. isocitrate dehydrogenase (NADP), EC 1.1.1.42
   isocitrate + NADP(+) → 2-oxoglutarate + CO2 + NADPH  (cytoplasm)
   Genes: IDP1

42. 2-aminoadipate transaminase, EC 2.6.1.39, 2.6.1.57, 2.6.1.7
   2-oxoadipic acid + L-glutamate ⇌ 2-oxoglutarate + L-2-aminoadipate  (cytoplasm)
   Genes: YER152C or ARO8 or BNA3

43. aspartate transaminase, EC 2.6.1.1
   2-oxoglutarate + L-aspartate ⇌ L-glutamate + oxaloacetate  (cytoplasm)
   Genes: AAT2 or yHMPu5000034594_Starmera_quercuum@Seq_2191 or Xylona_heveae@Seq_4067 or AAT1 or yHMPu5000035261_Candida_ponderosae@Seq_4094

44. glutamate decarboxylase, EC 4.1.1.15
   H+ + L-glutamate → CO2 + gamma-aminobutyrate  (cytoplasm)
   Genes: GAD1

45. glutamyl-tRNA synthetase, EC 6.1.1.17
   ATP + L-glutamate + tRNA(Glu) → AMP + diphosphate + Glu-tRNA(Glu)  (cytoplasm)
   Genes: GUS1

46. histidinol-phosphate transaminase, EC 2.6.1.9
   3-(imidazol-4-yl)-2-oxopropyl dihydrogen phosphate + L-glutamate → 2-oxoglutarate + L-histidinol phosphate  (cytoplasm)
   Genes: HIS5

47. glutamate synthase (NADH2), EC 1.4.1.14
   2-oxoglutarate + H+ + L-glutamine + NADH → 2 L-glutamate + NAD  (cytoplasm)
   Genes: GLT1

48. isoleucine transaminase, EC 2.6.1.42
   2-oxoglutarate + L-isoleucine ⇌ (S)-3-methyl-2-oxopentanoate + L-glutamate  (cytoplasm)
   Genes: BAT1

49. 3-methyl-2-oxopentanoate decarboxylase, EC 4.1.1.-, 4.1.1.1, 4.1.1.43, 4.1.1.74
   (S)-3-methyl-2-oxopentanoate + H+ → 2-methylbutanal + CO2  (cytoplasm)
   Genes: THI3

50. aldehyde dehydrogenase (2-methylbutanol, NAD), EC 1.1.1.-, 1.1.1.1, 1.1.1.284
   2-methylbutanal + H+ + NADH → 2-methylbutanol + NAD  (cytoplasm)
   Genes: ADH3 or SFA1

51. aldehyde dehydrogenase (2-methylbutanol, NADP), EC 1.1.1.-, 1.1.1.2
   2-methylbutanal + H+ + NADPH → 2-methylbutanol + NADP(+)  (cytoplasm)
   Genes: ADH7 or GCY1

52. prephenate dehydrogenase (NADP), EC 1.3.1.13
   NADP(+) + prephenate → 3-(4-hydroxyphenyl)pyruvate + CO2 + NADPH  (cytoplasm)
   Genes: TYR1

53. tyrosine transaminase, EC 2.6.1.39, 2.6.1.57
   3-(4-hydroxyphenyl)pyruvate + L-glutamate ⇌ 2-oxoglutarate + L-tyrosine  (cytoplasm)
   Genes: ARO8

54. L-erythro-4-hydroxyglutamate:2-oxoglutarate aminotransferase, EC 2.6.1.1
   2-oxoglutarate + erythro-4-hydroxy-L-glutamic acid → 4-hydroxy-2-oxoglutarate + L-glutamate  (cytoplasm)
   Genes: AAT2

55. leucine transaminase, EC 2.6.1.42
   2-oxoglutarate + L-leucine ⇌ 4-methyl-2-oxopentanoate + L-glutamate  (cytoplasm)
   Genes: BAT1

56. 4-methyl-2-oxopentanoate decarboxylase, EC 4.1.1.-
   4-methyl-2-oxopentanoate + H+ → 3-methylbutanal + CO2  (cytoplasm)
   Genes: THI3

57. aldehyde dehydrogenase (isoamyl alcohol, NAD), EC 1.1.1.-, 1.1.1.1, 1.1.1.284
   3-methylbutanal + H+ + NADH → isoamylol + NAD  (cytoplasm)
   Genes: ADH3 or SFA1

58. aldehyde dehydrogenase (isoamyl alcohol, NADP), EC 1.1.1.2
   3-methylbutanal + H+ + NADPH → isoamylol + NADP(+)  (cytoplasm)
   Genes: ADH7

59. phenylalanine transaminase, EC 2.6.1.39, 2.6.1.57
   2-oxoglutarate + L-phenylalanine ⇌ keto-phenylpyruvate + L-glutamate  (cytoplasm)
   Genes: ARO8

60. phenylalanine transaminase, EC 2.6.1.57, 2.6.1.7
   L-phenylalanine + pyruvate ⇌ keto-phenylpyruvate + L-alanine  (cytoplasm)
   Genes: ARO9

61. tryptophan transaminase, EC 2.6.1.57, 2.6.1.7
   keto-phenylpyruvate + L-tryptophan → indole-3-pyruvate + L-phenylalanine  (cytoplasm)
   Genes: ARO9

62. indole-3-pyruvate decarboxylase, EC 4.1.1.-, 4.1.1.1, 4.1.1.43, 4.1.1.74
   H+ + indole-3-pyruvate → CO2 + indol-3-ylacetaldehyde  (cytoplasm)
   Genes: THI3

63. aldehyde dehydrogenase (tryptophol, NAD), EC 1.1.1.-, 1.1.1.1, 1.1.1.284
   H+ + indol-3-ylacetaldehyde + NADH → NAD + tryptophol  (cytoplasm)
   Genes: ADH3 or SFA1

64. alanine glyoxylate aminotransferase, EC 2.6.1.44
   glyoxylate + L-alanine → L-glycine + pyruvate  (cytoplasm)
   Genes: AGX1

65. glycine hydroxymethyltransferase, EC 2.1.2.1
   L-serine + THF ⇌ 5,10-methylenetetrahydrofolate + H2O + L-glycine  (cytoplasm)
   Genes: SHM1

66. phosphoribosylglycinamidine synthetase, EC 6.3.3.1, 6.3.4.13
   5-phosphoribosylamine + ATP + L-glycine → 5-phospho-ribosyl-glycineamide + ADP + H+ + phosphate  (cytoplasm)
   Genes: ADE57

67. glycinamide ribotide transformylase, EC 2.1.2.2
   10-formyl-THF + 5-phospho-ribosyl-glycineamide → 5'-phosphoribosyl-N-formylglycineamide + H+ + THF  (cytoplasm)
   Genes: ADE8

68. 5'-phosphoribosylformyl glycinamidine synthetase, EC 6.3.5.3
   5'-phosphoribosyl-N-formylglycineamide + ATP + H2O + L-glutamine → 5'-phosphoribosyl-N-formylglycineamidine + ADP + H+ + L-glutamate + phosphate  (cytoplasm)
   Genes: ADE6

69. phopshoribosylaminoimidazole synthetase, EC 6.3.3.1, 6.3.4.13
   5'-phosphoribosyl-N-formylglycineamidine + ATP → 5'-phosphoribosyl-5-aminoimidazole + ADP + 2 H+ + phosphate  (cytoplasm)
   Genes: ADE57

70. phosphoribosylaminoimidazole-carboxylase, EC 4.1.1.21
   5'-phosphoribosyl-5-aminoimidazole + ATP + CO2 + H2O → ADP + H+ + phosphate + phosphoribosyl-carboxy-aminoimidazole  (cytoplasm)
   Genes: ADE2

71. phosphoribosyl amino imidazolesuccinocarbozamide synthetase, EC 6.3.2.6
   ATP + L-aspartate + phosphoribosyl-carboxy-aminoimidazole → 5'-phosphoribosyl-4-(N-succinocarboxamide)-5-aminoimidazole + ADP + H+ + phosphate  (cytoplasm)
   Genes: ADE1

72. adenylosuccinate lyase (AICAR), EC 4.3.2.2
   5'-phosphoribosyl-4-(N-succinocarboxamide)-5-aminoimidazole → AICAR + fumarate  (cytoplasm)
   Genes: ADE13

73. phosphoribosylaminoimidazolecarboxamide formyltransferase, EC 2.1.2.3, 3.5.4.10
   10-formyl-THF + AICAR ⇌ phosphoribosyl-formamido-carboxamide + THF  (cytoplasm)
   Genes: ADE17

74. inosine monophosphate cyclohydrolase, EC 2.1.2.3, 3.5.4.10
   phosphoribosyl-formamido-carboxamide ⇌ H2O + IMP  (cytoplasm)
   Genes: ADE17

75. IMP dehydrogenase, EC 1.1.1.205
   H2O + IMP + NAD → H+ + NADH + xanthosine-5-phosphate  (cytoplasm)
   Genes: IMD4 or yHMPu5000034866_Zygosaccharomyces_bisporus@Seq_2883 or Metschnikowia_santaceciliae@Seq_3053 or yHMPu5000035301_Pichia_terricola@Seq_3803 or yHMPu5000034890_Ogataea_ramenticola@Seq_2766 or Metschnikowia_lockheadii@Seq_6129 or Saccharomyces_kudriavzevii@Seq_2203

76. adenylosuccinate lyase, EC 4.3.2.2
   adenylo-succinate ⇌ AMP + fumarate  (cytoplasm)
   Genes: ADE13

77. argininosuccinate lyase, EC 4.3.2.1
   (N(omega)-L-arginino)succinic acid ⇌ fumarate + L-arginine  (cytoplasm)
   Genes: DED81

78. fumarase, cytoplasmic, EC 4.2.1.2
   fumarate + H2O ⇌ (S)-malate  (cytoplasm)
   Genes: FUM1

79. malate dehydrogenase, cytoplasmic, EC 1.1.1.37
   (S)-malate + NAD ⇌ H+ + NADH + oxaloacetate  (cytoplasm)
   Genes: MDH2

80. phosphoenolpyruvate carboxykinase, EC 4.1.1.49
   ATP + oxaloacetate → ADP + CO2 + phosphoenolpyruvate  (cytoplasm)
   Genes: PCK1

81. 3-phosphoshikimate 1-carboxyvinyltransferase, EC 1.1.1.25, 2.5.1.19, 2.7.1.71, 4.2.1.10, 4.2.3.4
   3-phosphoshikimic acid + phosphoenolpyruvate → 5-O-(1-carboxyvinyl)-3-phosphoshikimic acid + phosphate  (cytoplasm)
   Genes: ARO1

82. chorismate synthase, EC 4.2.3.5
   5-O-(1-carboxyvinyl)-3-phosphoshikimic acid → chorismate + phosphate  (cytoplasm)
   Genes: ARO2

83. anthranilate synthase, EC 4.1.3.27
   chorismate + L-glutamine → anthranilate + H+ + L-glutamate + pyruvate  (cytoplasm)
   Genes: TRP2 and TRP3

84. saccharopine dehydrogenase (NADP, L-glutamate forming), EC 1.5.1.10
   H+ + L-allysine + L-glutamate + NADPH → H2O + L-saccharopine + NADP(+)  (cytoplasm)
   Genes: LYS9

85. saccharopine dehydrogenase (NAD, L-lysine forming), EC 1.5.1.7
   H2O + L-saccharopine + NAD → 2-oxoglutarate + H+ + L-lysine + NADH  (cytoplasm)
   Genes: LYS1

86. ornithine transaminase, EC 2.6.1.13
   2-oxoglutarate + ornithine → L-glutamate + L-glutamic 5-semialdehyde  (cytoplasm)
   Genes: CAR2

87. valine transaminase, EC 2.6.1.42
   2-oxoglutarate + L-valine ⇌ 3-methyl-2-oxobutanoate + L-glutamate  (cytoplasm)
   Genes: BAT1

88. 3-methyl-2-oxobutanoate decarboxylase, EC 4.1.1.-, 4.1.1.1, 4.1.1.43, 4.1.1.74
   3-methyl-2-oxobutanoate + H+ → CO2 + isobutyraldehyde  (cytoplasm)
   Genes: THI3

89. aldehyde dehydrogenase (isobutyl alcohol, NAD), EC 1.1.1.-, 1.1.1.1, 1.1.1.284
   H+ + isobutyraldehyde + NADH → isobutanol + NAD  (cytoplasm)
   Genes: ADH3 or SFA1

90. aldehyde dehydrogenase (isobutyl alcohol, NADP), EC 1.1.1.2
   H+ + isobutyraldehyde + NADPH → isobutanol + NADP(+)  (cytoplasm)
   Genes: ADH7 or yHMPu5000035047_Barnettozyma_pratensis@Seq_382 or Candida_versatilis@Seq_1302

91. tryptophan transaminase, EC 2.6.1.39, 2.6.1.57
   2-oxoglutarate + L-tryptophan → indole-3-pyruvate + L-glutamate  (cytoplasm)
   Genes: ARO8 or Ascoidea_asiatica@Seq_7284 or yHMPu5000034614_Saturnispora_silvae@Seq_1303 or Aspergillus_nidulans@Seq_6797

92. pyruvate decarboxylase, EC 4.1.1.-, 4.1.1.1, 4.1.1.43, 4.1.1.74
   H+ + pyruvate → acetaldehyde + CO2  (cytoplasm)
   Genes: THI3

93. acetaldehyde condensation, EC 4.1.1.-, 4.1.1.1, 4.1.1.43, 4.1.1.74
   2 acetaldehyde → (R)-acetoin  (cytoplasm)
   Genes: THI3

94. pyruvate decarboxylase (acetoin-forming), EC 4.1.1.-, 4.1.1.1, 4.1.1.43, 4.1.1.74
   acetaldehyde + H+ + pyruvate → (R)-acetoin + CO2  (cytoplasm)
   Genes: THI3

95. alcohol dehydrogenase, (acetaldehyde to ethanol), EC 1.1.1.1
   acetaldehyde + H+ + NADH → ethanol + NAD  (cytoplasm)
   Genes: ADH3

96. alcohol dehydrogenase (ethanol to acetaldehyde), EC 1.1.1.1
   ethanol + NAD → acetaldehyde + H+ + NADH  (cytoplasm)
   Genes: ADH3

97. acetaldehyde dehydrogenase, EC 1.2.1.3
   acetaldehyde + H2O + NAD → acetate + H+ + NADH  (cytoplasm)
   Genes: HFD1 or ALD2 or ALD5

98. tyrosine transaminase, EC 2.6.1.57, 2.6.1.7
   3-(4-hydroxyphenyl)pyruvate + L-alanine ⇌ L-tyrosine + pyruvate  (cytoplasm)
   Genes: ARO9

99. chorismate mutase, EC 5.4.99.5
   chorismate → prephenate  (cytoplasm)
   Genes: ARO7

100. prephenate dehydratase, EC 4.2.1.51
   H+ + prephenate → CO2 + H2O + keto-phenylpyruvate  (cytoplasm)
   Genes: PHA2

101. enolase, EC 4.2.1.11
   2-phospho-D-glyceric acid ⇌ H2O + phosphoenolpyruvate  (cytoplasm)
   Genes: ERR2

102. pyruvate kinase, EC 2.7.1.40
   ADP + H+ + phosphoenolpyruvate → ATP + pyruvate  (cytoplasm)
   Genes: PYK2

103. arginase, EC 3.5.3.1
   H2O + L-arginine → ornithine + urea  (cytoplasm)
   Genes: CAR1

104. ornithine carbamoyltransferase, EC 2.1.3.3
   carbamoyl phosphate + ornithine → H+ + L-citrulline + phosphate  (cytoplasm)
   Genes: ARG3

105. argininosuccinate synthase, EC 6.3.4.5
   ATP + L-aspartate + L-citrulline ⇌ (N(omega)-L-arginino)succinic acid + AMP + diphosphate + H+  (cytoplasm)
   Genes: ARG1

106. ornithine decarboxylase, EC 4.1.1.17
   H+ + ornithine → CO2 + putrescine  (cytoplasm)
   Genes: SPE1

107. histidinol-phosphatase, EC 3.1.3.15
   H2O + L-histidinol phosphate → L-histidinol + phosphate  (cytoplasm)
   Genes: HIS2

108. histidinol dehydrogenase, EC 1.1.1.23, 3.5.4.19, 3.6.1.31
   H2O + L-histidinol + 2 NAD → 3 H+ + L-histidine + 2 NADH  (cytoplasm)
   Genes: HIS4

109. L-aminoadipate-semialdehyde dehydrogenase (NADPH), EC 1.2.1.31, 1.2.1.95, 2.7.8.7
   ATP + H+ + L-2-aminoadipate + NADPH → AMP + diphosphate + L-allysine + NADP(+)  (cytoplasm)
   Genes: LYS2 and LYS5

110. shikimate kinase, EC 1.1.1.25, 2.5.1.19, 2.7.1.71, 4.2.1.10, 4.2.3.4
   ATP + shikimate → 3-phosphoshikimic acid + ADP + H+  (cytoplasm)
   Genes: ARO1

111. transaldolase, EC 2.2.1.2
   glyceraldehyde 3-phosphate + sedoheptulose 7-phosphate ⇌ D-erythrose 4-phosphate + D-fructose 6-phosphate  (cytoplasm)
   Genes: TAL1

112. transketolase 2, EC 2.2.1.1
   D-erythrose 4-phosphate + D-xylulose 5-phosphate ⇌ D-fructose 6-phosphate + glyceraldehyde 3-phosphate  (cytoplasm)
   Genes: TKL2

113. glucose-6-phosphate isomerase, EC 5.3.1.9
   D-glucose 6-phosphate ⇌ D-fructose 6-phosphate  (cytoplasm)
   Genes: PGI1

114. mannose-6-phosphate isomerase, EC 5.3.1.8
   D-mannose 6-phosphate ⇌ D-fructose 6-phosphate  (cytoplasm)
   Genes: PMI40

115. phosphofructokinase, EC 2.7.1.11
   ATP + D-fructose 6-phosphate → ADP + D-fructose 1,6-bisphosphate + H+  (cytoplasm)
   Genes: PFK1

116. fructose-bisphosphatase, EC 3.1.3.11
   D-fructose 1,6-bisphosphate + H2O → D-fructose 6-phosphate + phosphate  (cytoplasm)
   Genes: FBP1

117. glyceraldehyde-3-phosphate dehydrogenase, EC 1.2.1.12
   glyceraldehyde 3-phosphate + NAD + phosphate ⇌ 1,3-bisphospho-D-glycerate + H+ + NADH  (cytoplasm)
   Genes: TDH2

118. diphosphoglyceromutase, EC 5.4.2.11
   1,3-bisphospho-D-glycerate ⇌ 2,3-bisphospho-D-glyceric acid + H+  (cytoplasm)
   Genes: GPM1

119. phosphoglycerate kinase, EC 2.7.2.3
   1,3-bisphospho-D-glycerate + ADP ⇌ 3-phosphonato-D-glycerate(3-) + ATP  (cytoplasm)
   Genes: PGK1

120. phosphoglycerate mutase, EC 5.4.2.11
   3-phosphonato-D-glycerate(3-) ⇌ 2-phospho-D-glyceric acid  (cytoplasm)
   Genes: YOR283W or GPM1

121. transketolase 1, EC 2.2.1.1
   D-xylulose 5-phosphate + ribose-5-phosphate ⇌ glyceraldehyde 3-phosphate + sedoheptulose 7-phosphate  (cytoplasm)
   Genes: TKL2

122. triose-phosphate isomerase, EC 5.3.1.1
   dihydroxyacetone phosphate ⇌ glyceraldehyde 3-phosphate  (cytoplasm)
   Genes: TPI1

123. phosphofructokinase (s7p), EC 2.7.1.11
   ATP + sedoheptulose 7-phosphate → ADP + H+ + sedoheptulose 1,7-bisphosphate  (cytoplasm)
   Genes: PFK1

124. sedoheptulose bisphosphatase, EC 3.1.3.37
   sedoheptulose 1,7-bisphosphate → phosphate + sedoheptulose 7-phosphate  (cytoplasm)
   Genes: SHB17

125. ATP phosphoribosyltransferase, EC 2.4.2.17
   ATP + PRPP → 5-phosphoribosyl-ATP + diphosphate  (cytoplasm)
   Genes: HIS1

126. phosphoribosyl-ATP pyrophosphatase, EC 1.1.1.23, 3.5.4.19, 3.6.1.31
   5-phosphoribosyl-ATP + H2O → 1-(5-phosphoribosyl)-5'-AMP + diphosphate + H+  (cytoplasm)
   Genes: HIS4

127. phosphoribosyl-AMP cyclohydrolase, EC 1.1.1.23, 3.5.4.19, 3.6.1.31
   1-(5-phosphoribosyl)-5'-AMP + H2O → 1-(5-phospho-D-ribosyl)-5-[(5-phospho-D-ribosylamino)methylideneamino]imidazole-4-carboxamide  (cytoplasm)
   Genes: HIS4

128. 1-(5-phosphoribosyl)-5-[(5-phosphoribosylamino)methylideneamino)imidazole-4-carboxamide isomerase, EC 5.3.1.16
   1-(5-phospho-D-ribosyl)-5-[(5-phospho-D-ribosylamino)methylideneamino]imidazole-4-carboxamide → 5-[(5-phospho-1-deoxy-D-ribulos-1-ylamino)methylideneamino]-1-(5-phospho-D-ribosyl)imidazole-4-carboxamide  (cytoplasm)
   Genes: HIS6

129. Imidazole-glycerol-3-phosphate synthase, EC 2.4.2.-, 4.1.3.-
   5-[(5-phospho-1-deoxy-D-ribulos-1-ylamino)methylideneamino]-1-(5-phospho-D-ribosyl)imidazole-4-carboxamide + L-glutamine → AICAR + D-erythro-1-(imidazol-4-yl)glycerol 3-phosphate + H+ + L-glutamate  (cytoplasm)
   Genes: HIS7

130. imidazoleglycerol-phosphate dehydratase, EC 4.2.1.19
   D-erythro-1-(imidazol-4-yl)glycerol 3-phosphate → 3-(imidazol-4-yl)-2-oxopropyl dihydrogen phosphate + H2O  (cytoplasm)
   Genes: HIS3

131. guanine phosphoribosyltransferase, EC 2.4.2.8
   guanine + PRPP → diphosphate + GMP  (cytoplasm)
   Genes: HPT1

132. hypoxanthine phosphoribosyltransferase (Hypoxanthine), EC 2.4.2.8
   hypoxanthine + PRPP → diphosphate + IMP  (cytoplasm)
   Genes: HPT1

133. phosphoribosylpyrophosphate amidotransferase, EC 2.4.2.14
   H2O + L-glutamine + PRPP → 5-phosphoribosylamine + diphosphate + L-glutamate  (cytoplasm)
   Genes: ADE4

134. ribulose 5-phosphate 3-epimerase, EC 5.1.3.1
   D-ribulose 5-phosphate ⇌ D-xylulose 5-phosphate  (cytoplasm)
   Genes: RPE1

135. isopentenyl-diphosphate D-isomerase, EC 5.3.3.2
   isopentenyl diphosphate ⇌ prenyl diphosphate(3-)  (cytoplasm)
   Genes: IDI1

136. mevalonate kinase (ctp), EC 2.7.1.36
   (R)-mevalonate + CTP → (R)-5-phosphomevalonic acid + CDP + H+  (cytoplasm)
   Genes: ERG12

137. nucleoside diphosphate kinase, EC 2.7.4.6
   ATP + CDP → ADP + CTP  (cytoplasm)
   Genes: YNK1

138. mevalonate kinase (gtp), EC 2.7.1.36
   (R)-mevalonate + GTP → (R)-5-phosphomevalonic acid + GDP + H+  (cytoplasm)
   Genes: ERG12

139. mevalonate kinase (UTP), EC 2.7.1.36
   (R)-mevalonate + UTP → (R)-5-phosphomevalonic acid + H+ + UDP  (cytoplasm)
   Genes: ERG12

140. acetyl-CoA carboxylase, reaction, EC 6.3.4.14
   acetyl-CoA + ATP + bicarbonate → ADP + H+ + malonyl-CoA + phosphate  (cytoplasm)
   Genes: BPL1 and ACC1

141. malate synthase, EC 2.3.3.9
   acetyl-CoA + glyoxylate + H2O → (S)-malate + CoA + H+  (cytoplasm)
   Genes: MLS1

142. 2-deoxy-D-arabino-heptulosonate 7-phosphate synthetase, EC 2.5.1.54
   D-erythrose 4-phosphate + H2O + phosphoenolpyruvate → 7-phospho-2-dehydro-3-deoxy-D-arabino-heptonic acid + phosphate  (mitochondrion)
   Genes: ARO3 or ARO4

143. 2-hexaprenyl-6-methoxyphenol monooxygenase, EC 1.14.13.-, 2.1.1.114, 2.1.1.201, 2.1.1.64, 2.7.-.-
   2-hexaprenyl-6-methoxyphenol + oxygen → 2-hexaprenyl-6-methoxy-1,4-benzoquinone + H2O  (mitochondrion)
   Genes: COQ4 and COQ8 and COQ6 and COQ9 and COQ5 and COQ3 and CAT5

144. 2-hexaprenyl-6-methoxy-1,4-benzoquinone methyltransferase, EC 1.14.13.-, 2.1.1.114, 2.1.1.201, 2.1.1.64, 2.7.-.-
   2-hexaprenyl-6-methoxy-1,4-benzoquinone + S-adenosyl-L-methionine → 2-hexaprenyl-6-methoxy-3-methyl-1,4-benzoquinone + H+ + S-adenosyl-L-homocysteine  (mitochondrion)
   Genes: COQ4 and COQ8 and COQ6 and COQ9 and COQ5 and COQ3 and CAT5

145. quinone oxidoreductase, EC 1.14.13.-, 2.1.1.114, 2.1.1.201, 2.1.1.64, 2.7.-.-
   2-hexaprenyl-6-methoxy-3-methyl-1,4-benzoquinone + H+ + NADH + oxygen → 2-hexaprenyl-5-hydroxy-6-methoxy-3-methyl-1,4-benzoquinone + H2O + NAD  (mitochondrion)
   Genes: COQ4 and COQ8 and COQ6 and COQ9 and COQ5 and COQ3 and CAT5

146. hexaprenyldihydroxybenzoate methyltransferase, EC 1.14.13.-, 2.1.1.114, 2.1.1.201, 2.1.1.64, 2.7.-.-
   2-hexaprenyl-5-hydroxy-6-methoxy-3-methyl-1,4-benzoquinone + H+ + S-adenosyl-L-methionine → S-adenosyl-L-homocysteine + ubiquinol-6  (mitochondrion)
   Genes: COQ4 and COQ8 and COQ6 and COQ9 and COQ5 and COQ3 and CAT5

147. 2-oxo-4-methyl-3-carboxypentanoate decarboxylation, EC 2.6.1.42
   (2S)-2-isopropyl-3-oxosuccinate + H+ → 4-methyl-2-oxopentanoate + CO2  (mitochondrion)
   Genes: BAT1

148. leucine transaminase, EC 2.6.1.42
   2-oxoglutarate + L-leucine ⇌ 4-methyl-2-oxopentanoate + L-glutamate  (mitochondrion)
   Genes: BAT1

149. acteylornithine transaminase, EC 2.6.1.11
   2-acetamido-5-oxopentanoate + L-glutamate → 2-oxoglutarate + N(2)-acetyl-L-ornithine  (mitochondrion)
   Genes: ARG8

150. isoleucine transaminase, EC 2.6.1.42
   2-oxoglutarate + L-isoleucine ⇌ (S)-3-methyl-2-oxopentanoate + L-glutamate  (mitochondrion)
   Genes: BAT1

151. aspartate transaminase, EC 2.6.1.1
   L-glutamate + oxaloacetate → 2-oxoglutarate + L-aspartate  (mitochondrion)
   Genes: AAT1

152. L-erythro-4-hydroxyglutamate:2-oxoglutarate aminotransferase, EC 2.6.1.1
   2-oxoglutarate + erythro-4-hydroxy-L-glutamic acid → 4-hydroxy-2-oxoglutarate + L-glutamate  (mitochondrion)
   Genes: AAT1

153. glutamyl-tRNA synthetase, EC 6.1.1.17
   ATP + L-glutamate + tRNA(Glu) → AMP + diphosphate + Glu-tRNA(Glu)  (mitochondrion)
   Genes: MSE1

154. N-acteylglutamate synthase, EC 2.3.1.1, 2.3.1.35
   acetyl-CoA + L-glutamate ⇌ CoA + H+ + N-acetyl-L-glutamate  (mitochondrion)
   Genes: ARG2 or ARG7

155. acetylglutamate kinase, EC 1.2.1.38, 2.7.2.8
   ATP + N-acetyl-L-glutamate → ADP + N-acetyl-L-gamma-glutamyl phosphate  (mitochondrion)
   Genes: ARG56

156. N-acetyl-g-glutamyl-phosphate reductase, EC 1.2.1.38, 2.7.2.8
   H+ + N-acetyl-L-gamma-glutamyl phosphate + NADPH → 2-acetamido-5-oxopentanoate + NADP(+) + phosphate  (mitochondrion)
   Genes: ARG56

157. aldehyde dehydrogenase (acetylaldehyde, NADP), EC 1.2.1.5
   acetaldehyde + H2O + NADP(+) → acetate + 2 H+ + NADPH  (mitochondrion)
   Genes: ALD5

158. acetyl-CoA synthetase, EC 6.2.1.1
   acetate + ATP + CoA → acetyl-CoA + AMP + diphosphate  (mitochondrion)
   Genes: ACS1

159. 2-isopropylmalate synthase, EC 2.3.3.13
   3-methyl-2-oxobutanoate + acetyl-CoA + H2O → 2-isopropylmalate + CoA + H+  (mitochondrion)
   Genes: LEU4

160. acetyl-CoA C-acetyltransferase, EC 2.3.1.9
   2 acetyl-CoA ⇌ acetoacetyl-CoA + CoA  (mitochondrion)
   Genes: ERG10

161. hydroxymethylglutaryl CoA synthase, EC 2.3.3.10
   acetoacetyl-CoA + acetyl-CoA + H2O → 3-hydroxy-3-methylglutaryl-CoA + CoA + H+  (mitochondrion)
   Genes: ERG13

162. acetyl-Coa carboxylase, EC 6.3.4.14, 6.4.1.2
   acetyl-CoA + ATP + bicarbonate → ADP + H+ + malonyl-CoA + phosphate  (mitochondrion)
   Genes: ACC1

163. citrate synthase, EC 2.3.3.1
   acetyl-CoA + H2O + oxaloacetate → citrate + CoA + H+  (mitochondrion)
   Genes: CIT1 or CIT3

164. citrate to cis-aconitate(3-), EC 4.2.1.3
   citrate ⇌ cis-aconitate + H2O  (mitochondrion)
   Genes: ACO2

165. cis-aconitate(3-) to isocitrate, EC 4.2.1.3
   cis-aconitate + H2O ⇌ isocitrate  (mitochondrion)
   Genes: ACO2

166. isocitrate dehydrogenase (NAD+), EC 1.1.1.41
   isocitrate + NAD → 2-oxoglutarate + CO2 + NADH  (mitochondrion)
   Genes: IDH1 and IDH2

167. oxoglutarate dehydrogenase (lipoamide), EC 1.2.4.2, 1.8.1.4, 2.3.1.61
   2-oxoglutarate + H+ + lipoamide → CO2 + S(8)-succinyldihydrolipoamide  (mitochondrion)
   Genes: KGD2 and LPD1 and KGD1

168. oxoglutarate dehydrogenase (dihydrolipoamide S-succinyltransferase), EC 1.2.4.2, 1.8.1.4, 2.3.1.61
   CoA + S(8)-succinyldihydrolipoamide → dihydrolipoamide + succinyl-CoA  (mitochondrion)
   Genes: KGD2 and LPD1 and KGD1

169. glycine-cleavage complex (lipoamide), EC 1.2.4.2, 1.4.4.2, 1.8.1.4, 2.1.2.10, 2.3.1.61
   dihydrolipoamide + NAD → H+ + lipoamide + NADH  (mitochondrion)
   Genes: (GCV3 and GCV1 and LPD1 and GCV2) or (KGD2 and LPD1 and KGD1)

170. glycine-cleavage complex (lipoamide), EC 1.4.4.2, 1.8.1.4, 2.1.2.10
   H+ + L-glycine + lipoamide → CO2 + S(8)-aminomethyldihydrolipoamide  (mitochondrion)
   Genes: GCV3 and GCV1 and LPD1 and GCV2

171. glycine-cleavage system (lipoamide), EC 1.4.4.2, 1.8.1.4, 2.1.2.10
   S(8)-aminomethyldihydrolipoamide + THF → 5,10-methylenetetrahydrofolate + ammonium + dihydrolipoamide  (mitochondrion)
   Genes: GCV3 and GCV1 and LPD1 and GCV2

172. 3-methyl-2-oxobutanoate hydroxymethyltransferase, EC 2.1.2.11
   3-methyl-2-oxobutanoate + 5,10-methylenetetrahydrofolate + H2O → 2-dehydropantoate + THF  (mitochondrion)
   Genes: ECM31

173. glycine cleavage system, EC 1.4.4.2, 1.8.1.4, 2.1.2.10
   L-glycine + NAD + THF → 5,10-methylenetetrahydrofolate + ammonium + CO2 + NADH  (mitochondrion)
   Genes: GCV3 and GCV1 and LPD1 and GCV2

174. glycine hydroxymethyltransferase, EC 2.1.2.1
   L-serine + THF ⇌ 5,10-methylenetetrahydrofolate + H2O + L-glycine  (mitochondrion)
   Genes: SHM1

175. 5-aminolevulinate synthase, EC 2.3.1.37
   H+ + L-glycine + succinyl-CoA → 5-aminolevulinate + CO2 + CoA  (mitochondrion)
   Genes: HEM1

176. glycine-cleavage complex (lipoylprotein), EC 1.4.4.2, 1.8.1.4, 2.1.2.10
   H+ + L-glycine + lipoylprotein → CO2 + S(8)-aminomethyldihydrolipoylprotein  (mitochondrion)
   Genes: GCV3 and GCV1 and LPD1 and GCV2

177. glycine-cleavage complex (lipoylprotein), EC 1.4.4.2, 1.8.1.4, 2.1.2.10
   S(8)-aminomethyldihydrolipoylprotein + THF → 5,10-methylenetetrahydrofolate + ammonium + dihydrolipoylprotein  (mitochondrion)
   Genes: GCV3 and GCV1 and LPD1 and GCV2

178. glycine-cleavage complex (lipoylprotein), EC 1.4.4.2, 1.8.1.4, 2.1.2.10
   dihydrolipoylprotein + NAD → H+ + lipoylprotein + NADH  (mitochondrion)
   Genes: GCV3 and GCV1 and LPD1 and GCV2

179. succinate-CoA ligase (ADP-forming), EC 6.2.1.5
   ADP + phosphate + succinyl-CoA → ATP + CoA + succinate  (mitochondrion)
   Genes: LSC2 and LSC1

180. succinate dehydrogenase (ubiquinone-6), EC 1.3.5.1
   succinate + ubiquinone-6 ⇌ fumarate + ubiquinol-6  (mitochondrion)
   Genes: SDH4 and SDH1 and SDH3 and SDH2

181. fumarase, EC 4.2.1.2
   fumarate + H2O ⇌ (S)-malate  (mitochondrion)
   Genes: FUM1

182. malate dehydrogenase, EC 1.1.1.37
   (S)-malate + NAD ⇌ H+ + NADH + oxaloacetate  (mitochondrion)
   Genes: MDH1

183. 2-methylcitrate synthase, EC 2.3.3.1
   H2O + oxaloacetate + propionyl-CoA → 2-methylcitrate + CoA + H+  (mitochondrion)
   Genes: CIT3

184. valine transaminase, mitochondiral, EC 2.6.1.42
   2-oxoglutarate + L-valine ⇌ 3-methyl-2-oxobutanoate + L-glutamate  (mitochondrion)
   Genes: BAT1

185. ornithine transacetylase, EC 2.3.1.1, 2.3.1.35
   L-glutamate + N(2)-acetyl-L-ornithine → N-acetyl-L-glutamate + ornithine  (mitochondrion)
   Genes: ARG7

186. isocitrate dehydrogenase, EC 1.1.1.42
   isocitrate + NADP(+) → 2-oxoglutarate + CO2 + NADPH  (mitochondrion)
   Genes: IDP1

187. aldehyde dehydrogenase (indole-3-acetaldehyde, NADP), EC 1.2.1.5
   H2O + indol-3-ylacetaldehyde + NADP(+) → 2 H+ + indole-3-acetate + NADPH  (mitochondrion)
   Genes: ALD5

188. 3-isopropylmalate dehydratase, EC 4.2.1.33
   (2R,3S)-3-isopropylmalate ⇌ 2-isopropylmaleic acid + H2O  (cytoplasm)
   Genes: LEU1 or yHMPu5000034952_Citeromyces_siamensis@Seq_6028

189. 3-isopropylmalate dehydrogenase, EC 1.1.1.85
   (2R,3S)-3-isopropylmalate + NAD → (2S)-2-isopropyl-3-oxosuccinate + H+ + NADH  (cytoplasm)
   Genes: LEU2

190. 2-oxo-4-methyl-3-carboxypentanoate decarboxylation, EC 2.6.1.42
   (2S)-2-isopropyl-3-oxosuccinate + H+ → 4-methyl-2-oxopentanoate + CO2  (cytoplasm)
   Genes: BAT1

191. 4-hydroxy-L-threonine synthase, EC 4.2.3.1
   4-(phosphonooxy)-L-threonine + H2O → 4-hydroxy-L-threonine + phosphate  (cytoplasm)
   Genes: THR4

192. acetyl-CoA C-acyltransferase (palmitoyl-CoA), EC 2.3.1.16
   3-oxooctadecanoyl-CoA + CoA → acetyl-CoA + palmitoyl-CoA  (peroxisome)
   Genes: POT1

193. citrate synthase, peroxisomal, EC 2.3.3.16
   acetyl-CoA + H2O + oxaloacetate → citrate + CoA + H+  (peroxisome)
   Genes: CIT1

194. malate synthase, EC 2.3.3.9
   acetyl-CoA + glyoxylate + H2O → (S)-malate + CoA + H+  (peroxisome)
   Genes: MLS1

195. malate dehydrogenase, peroxisomal, EC 1.1.1.37
   (S)-malate + NAD ⇌ H+ + NADH + oxaloacetate  (peroxisome)
   Genes: MDH3

196. aspartate transaminase, EC 2.6.1.1
   2-oxoglutarate + L-aspartate ⇌ L-glutamate + oxaloacetate  (peroxisome)
   Genes: AAT2

197. tyrosine transaminase, EC 2.6.1.1
   3-(4-hydroxyphenyl)pyruvate + L-glutamate → 2-oxoglutarate + L-tyrosine  (peroxisome)
   Genes: AAT2

198. L-erythro-4-hydroxyglutamate:2-oxoglutarate aminotransferase, EC 2.6.1.1
   2-oxoglutarate + erythro-4-hydroxy-L-glutamic acid → 4-hydroxy-2-oxoglutarate + L-glutamate  (peroxisome)
   Genes: AAT2

199. acyl-CoA oxidase (hexadecanoyl-CoA), EC 1.3.3.6
   oxygen + palmitoyl-CoA → hexadec-2-enoyl-CoA + hydrogen peroxide  (peroxisome)
   Genes: POX1

200. peroxisomal acyl-CoA thioesterase, EC 3.1.2.2
   H2O + palmitoyl-CoA → CoA + H+ + palmitate  (peroxisome)
   Genes: TES1

201. acetyl-CoA C-acyltransferase (tetracosanoyl-CoA), EC 2.3.1.16
   3-oxohexacosanoyl-CoA + CoA → acetyl-CoA + tetracosanoyl-CoA  (peroxisome)
   Genes: POT1

202. acyl-CoA oxidase (tetracosanoyl-CoA), EC 1.3.3.6
   oxygen + tetracosanoyl-CoA → hydrogen peroxide + trans-tetracos-2-enoyl-CoA  (peroxisome)
   Genes: POX1

203. acetyl-CoA C-acyltransferase (myristoyl-CoA), EC 2.3.1.16
   3-oxopalmitoyl-CoA + CoA → acetyl-CoA + myristoyl-CoA  (peroxisome)
   Genes: POT1

204. acyl-CoA oxidase (tetradecanoyl-CoA), EC 1.3.3.6
   myristoyl-CoA + oxygen → hydrogen peroxide + trans-tetradec-2-enoyl-CoA  (peroxisome)
   Genes: POX1

205. peroxisomal acyl-CoA thioesterase, EC 3.1.2.2
   H2O + myristoyl-CoA → CoA + H+ + myristate  (peroxisome)
   Genes: TES1

206. acetyl-CoA C-acyltransferase (lauroyl-CoA), EC 2.3.1.16
   3-oxotetradecanoyl-CoA + CoA → acetyl-CoA + lauroyl-CoA  (peroxisome)
   Genes: POT1

207. acyl-CoA oxidase (dodecanoyl-CoA), EC 1.3.3.6
   lauroyl-CoA + oxygen → hydrogen peroxide + trans-dodec-2-enoyl-CoA  (peroxisome)
   Genes: POX1

208. peroxisomal acyl-CoA thioesterase, EC 3.1.2.2
   H2O + lauroyl-CoA → CoA + H+ + laurate  (peroxisome)
   Genes: TES1

209. acetyl-CoA C-acyltransferase (octanoyl-CoA), EC 2.3.1.16
   3-oxodecanoyl-CoA + CoA → acetyl-CoA + octanoyl-CoA  (peroxisome)
   Genes: POT1

210. peroxisomal acyl-CoA thioesterase, EC 3.1.2.2
   H2O + octanoyl-CoA → CoA + H+ + octanoate  (peroxisome)
   Genes: TES1

211. acyl-CoA oxidase (octanoyl-CoA), EC 1.3.3.6
   octanoyl-CoA + oxygen → hydrogen peroxide + trans-oct-2-enoyl-CoA  (peroxisome)
   Genes: POX1

212. acetyl-CoA C-acyltransferase (decanoyl-CoA), EC 2.3.1.16
   3-oxolauroyl-CoA + CoA → acetyl-CoA + decanoyl-CoA  (peroxisome)
   Genes: POT1

213. acyl-CoA oxidase (decanoyl-CoA), EC 1.3.3.6
   decanoyl-CoA + oxygen → hydrogen peroxide + trans-dec-2-enoyl-CoA  (peroxisome)
   Genes: POX1

214. peroxisomal acyl-CoA thioesterase, EC 3.1.2.2
   decanoyl-CoA + H2O → CoA + decanoate + H+  (peroxisome)
   Genes: TES1

215. acetyl-CoA synthetase nuclear, EC 6.2.1.1
   acetate + ATP + CoA → acetyl-CoA + AMP + diphosphate  (nucleus)
   Genes: ACS1

216. acyl-CoA oxidase (hexacosanoyl-CoA), EC 1.3.3.6
   hexacosanoyl-CoA + oxygen → hydrogen peroxide + trans-hexacos-2-enoyl-CoA  (peroxisome)
   Genes: POX1

217. adenosine monophosphate deaminase, EC 3.5.4.6
   AMP + H+ + H2O → ammonium + IMP  (cytoplasm)
   Genes: AMD1

218. adenylate kinase, EC 2.7.4.3
   AMP + ATP → 2 ADP  (cytoplasm)
   Genes: FAP7 or ADK1

219. adenylate kinase, EC 2.7.4.10
   AMP + ATP → 2 ADP  (mitochondrion)
   Genes: ADK2

220. adenylate kinase (GTP), EC 2.7.4.10
   AMP + GTP ⇌ ADP + GDP  (mitochondrion)
   Genes: ADK2

221. mitochondrial alcohol dehydrogenase, EC 1.1.1.1
   acetaldehyde + H+ + NADH → ethanol + NAD  (mitochondrion)
   Genes: ADH4 or ADH3

222. aldehyde dehydrogenase (2-methylbutanol, NAD), EC 1.1.1.1
   2-methylbutanal + H+ + NADH → 2-methylbutanol + NAD  (mitochondrion)
   Genes: ADH4 or ADH3

223. aldehyde dehydrogenase (2-phenylethanol, NAD), EC 1.1.1.-, 1.1.1.1, 1.1.1.284
   H+ + NADH + phenylacetaldehyde → 2-phenylethanol + NAD  (cytoplasm)
   Genes: ADH3 or SFA1

224. aldehyde dehydrogenase (2-phenylethanol, NAD), EC 1.1.1.1
   H+ + NADH + phenylacetaldehyde → 2-phenylethanol + NAD  (mitochondrion)
   Genes: ADH4 or ADH3

225. aldehyde dehydrogenase (2-phenylethanol, NADP), EC 1.1.1.2
   H+ + NADPH + phenylacetaldehyde → 2-phenylethanol + NADP(+)  (cytoplasm)
   Genes: ADH7

226. aldehyde dehydrogenase (3-aminopropanal, NAD), EC 1.2.1.3
   3-aminopropanal + H2O + NAD → beta-alanine + 2 H+ + NADH  (cytoplasm)
   Genes: HFD1 or ALD2 or Schizosaccharomyces_pombe@Seq_1059

227. aldehyde dehydrogenase (acetylaldehyde, NAD), EC 1.2.1.5
   acetaldehyde + H2O + NAD → acetate + 2 H+ + NADH  (mitochondrion)
   Genes: ALD5

228. aldehyde dehydrogenase (indole-3-acetaldehyde, NAD), EC 1.2.1.5
   H2O + indol-3-ylacetaldehyde + NAD → 2 H+ + indole-3-acetate + NADH  (mitochondrion)
   Genes: ALD5

229. aldehyde dehydrogenase (isoamyl alcohol, NAD), EC 1.1.1.1
   3-methylbutanal + H+ + NADH → isoamylol + NAD  (mitochondrion)
   Genes: ADH4 or ADH3